EMBL GEMs Beijerinckia indica subsp indica ATCC 9039: Cofactor and Prosthetic Group Biosynthesis
Organism: Beijerinckia indica subsp indica ATCC 9039
138 reactions and 109 genes.
The model file names no subsystems; reactions are grouped by the subsystem or pathway that their identifiers have in BiGG, VMH, KEGG or MetaCyc, so a group may be only a fragment of its pathway.

1. 4-amino-4-deoxychorismate synthase, EC 2.6.1.85
   Chorismate + L-Glutamine => 4-amino-4-deoxychorismate + L-Glutamate  (cytosol)
   Genes: (WP_012384137.1 and WP_041778507.1) or (WP_041777985.1 and WP_041778507.1)

2. 4-aminobenzoate synthase, EC 4.1.3.38
   4-amino-4-deoxychorismate => 4-Aminobenzoate + H+ + Pyruvate  (cytosol)
   Genes: WP_012385262.1 or WP_041778508.1

3. Dihydrofolate synthase, EC 6.3.2.17
   ATP + Dihydropteroate + L-Glutamate => ADP + 7,8-Dihydrofolate + H+ + Phosphate  (cytosol)
   Genes: WP_012384965.1

4. Dihydrofolate reductase, EC 1.5.1.3
   7,8-Dihydrofolate + H+ + NADPH <=> NADP+ + 5,6,7,8-Tetrahydrofolate  (cytosol)
   Genes: WP_041778629.1

5. Gamma-glutamylcysteine synthetase, EC 6.3.2.2
   ATP + L-Cysteine + L-Glutamate => ADP + Gamma-L-Glutamyl-L-cysteine + H+ + Phosphate  (cytosol)

6. Glutathione synthetase, EC 6.3.2.3
   ATP + Gamma-L-Glutamyl-L-cysteine + Glycine => ADP + Reduced glutathione + H+ + Phosphate  (cytosol)
   Genes: WP_012386035.1

7. Formaldehyde glutathione ligase (spontaneous), EC 4.4.1.22
   Formaldehyde + Reduced glutathione <=> Hydroxymethylglutathione  (cytosol)
   Genes: none (spontaneous)

8. Formaldehyde dehydrogenase, EC 1.1.1, 1.1.1.284
   Hydroxymethylglutathione + NAD+ <=> S-Formylglutathione + H+ + NADH  (cytosol)
   Genes: WP_012385455.1

9. S-Formylglutathione hydralase, EC 3.1.2.12
   S-Formylglutathione + H2O => Formate + Reduced glutathione + H+  (cytosol)
   Genes: WP_012385456.1

10. Glutathione oxidoreductase, EC 1.8.1.7
   Oxidized glutathione + H+ + NADPH <=> 2 Reduced glutathione + NADP+  (cytosol)
   Genes: WP_012383888.1

11. Glutamyl-tRNA synthetase, EC 6.1.1.24
   ATP + L-Glutamate + TRNA (Glu) => AMP + L-Glutamyl-tRNA(Glu) + Diphosphate  (cytosol)
   Genes: WP_012383444.1 or WP_012384407.1 or WP_012386574.1

12. Glutamyl-tRNA reductase, EC 1.2.1.70
   L-Glutamyl-tRNA(Glu) + H+ + NADPH => L-Glutamate 1-semialdehyde + NADP+ + TRNA (Glu)  (cytosol)

13. Glutamate-1-semialdehyde aminotransferase, EC 5.4.3.8
   L-Glutamate 1-semialdehyde <=> 5-Amino-4-oxopentanoate  (cytosol)

14. Porphobilinogen synthase, EC 4.2.1.24
   2 5-Amino-4-oxopentanoate => H+ + 2 H2O + Porphobilinogen  (cytosol)
   Genes: WP_012384207.1

15. Hydroxymethylbilane synthase, EC 4.3.1.8
   H2O + 4 Porphobilinogen => Hydroxymethylbilane + 4 Ammonium  (cytosol)
   Genes: WP_012383024.1

16. Uroporphyrinogen-III synthase, EC 4.2.1.75
   Hydroxymethylbilane => H2O + Uroporphyrinogen III  (cytosol)

17. Uroporphyrinogen methyltransferase, EC 2.1.1.107
   2 S-Adenosyl-L-methionine + Uroporphyrinogen III => 2 S-Adenosyl-L-homocysteine + Dihydrosirohydrochlorin + H+  (cytosol)
   Genes: WP_012383280.1

18. Sirohydrochlorin dehydrogenase (NAD), EC 1.3.1.76
   Dihydrosirohydrochlorin + NAD+ => H+ + NADH + Sirohydrochlorin  (cytosol)
   Genes: WP_012383280.1

19. Sirohydrochlorin ferrochelatase, EC 4.99.1.4
   Fe2+ + Sirohydrochlorin => 3 H+ + Siroheme  (cytosol)
   Genes: WP_012383280.1

20. Uroporphyrinogen decarboxylase (uroporphyrinogen III), EC 4.1.1.37
   4 H+ + Uroporphyrinogen III => 4 CO2 + Coproporphyrinogen III  (cytosol)
   Genes: WP_012386474.1

21. Coproporphyrinogen oxidase (O2 required), EC 1.3.3.3
   Coproporphyrinogen III + 2 H+ + O2 => 2 CO2 + 2 H2O + Protoporphyrinogen IX  (cytosol)
   Genes: WP_012383077.1 or WP_012386303.1

22. Protoporphyrinogen oxidase (aerobic), EC 1.3.3.4
   1.5 O2 + Protoporphyrinogen IX => 3 H2O + Protoporphyrin  (cytosol)
   Genes: WP_012386473.1

23. Ferrochelatase, EC 4.99.1.1
   Fe2+ + Protoporphyrin => 2 H+ + Protoheme  (cytosol)
   Genes: WP_012386381.1

24. Heme O synthase, EC 2.5.1.-
   Farnesyl diphosphate + H2O + Protoheme => Heme O + Diphosphate  (cytosol)
   Genes: WP_012383735.1

25. Oxygen Independent coproporphyrinogen-III oxidase, EC 1.3.99.22
   2 S-Adenosyl-L-methionine + Coproporphyrinogen III => 2 CO2 + 2 5'-Deoxyadenosine + 2 L-Methionine + Protoporphyrinogen IX  (cytosol)
   Genes: WP_012386303.1

26. 5'-deoxyadenosine nuclosidase
   5'-Deoxyadenosine + H2O => 5'-deoxyribose + Adenine  (cytosol)

27. O-Phospho-4-hydroxy-L-threonine:2-oxoglutarate aminotransferase, EC 2.6.1.52
   L-Glutamate + 2-Oxo-3-hydroxy-4-phosphobutanoate <=> 2-Oxoglutarate + O-Phospho-4-hydroxy-L-threonine  (cytosol)

28. 4-Hydroxy-L-threonine synthase, EC 4.2.3.1
   H2O + O-Phospho-4-hydroxy-L-threonine => 4-Hydroxy-L-threonine + Phosphate  (cytosol)
   Genes: WP_041778409.1

29. 4-Hydroxy-L-threonine kinase, EC 2.7.1
   4-Hydroxy-L-threonine + ATP => ADP + H+ + O-Phospho-4-hydroxy-L-threonine  (cytosol)

30. Pyridoxine 5'-phosphate synthase
   1-deoxy-D-xylulose 5-phosphate + NAD+ + O-Phospho-4-hydroxy-L-threonine => CO2 + H+ + 2 H2O + NADH + Pyridoxine 5'-phosphate + Phosphate  (cytosol)

31. Pyridoxine 5'-phosphate oxidase, EC 1.4.3.5
   O2 + Pyridoxine 5'-phosphate => Hydrogen peroxide + Pyridoxal 5'-phosphate  (cytosol)
   Genes: WP_041777947.1

32. D-alanine transaminase
   D-Alanine + Pyridoxal 5'-phosphate => Pyridoxamine 5'-phosphate + Pyruvate  (cytosol)
   Genes: WP_012384224.1

33. Hypothetical enyme, EC 3.1.3.74
   H2O + Pyridoxamine 5'-phosphate => Phosphate + Pyridoxamine  (cytosol)

34. Pyridoxamine 5'-phosphate oxidase, EC 1.4.3.5
   H2O + O2 + Pyridoxamine 5'-phosphate => Hydrogen peroxide + Ammonium + Pyridoxal 5'-phosphate  (cytosol)
   Genes: WP_041777947.1

35. Alanine transaminase
   L-Alanine + Pyridoxal 5'-phosphate => Pyridoxamine 5'-phosphate + Pyruvate  (cytosol)
   Genes: WP_012384224.1

36. Pyridoxal 5-phosphate phosphatase, EC 3.1.3.74
   H2O + Pyridoxal 5'-phosphate => Phosphate + Pyridoxal  (cytosol)
   Genes: WP_012383468.1

37. Pyridoxal kinase, EC 2.7.1.35
   ATP + Pyridoxal => ADP + H+ + Pyridoxal 5'-phosphate  (cytosol)

38. Pyridoxine 5-phosphate phosphatase, EC 3.1.3.74
   H2O + Pyridoxine 5'-phosphate => Phosphate + Pyridoxine  (cytosol)
   Genes: WP_012383468.1

39. Pyridoxine kinase, EC 2.7.1.35
   ATP + Pyridoxine => ADP + H+ + Pyridoxine 5'-phosphate  (cytosol)

40. S-adenosylmethione:2-demthylmenaquinole methyltransferase (menaquinone 8), EC 2.1.1.163
   2-Demethylmenaquinol 8 + S-Adenosyl-L-methionine => S-Adenosyl-L-homocysteine + H+ + Menaquinol 8  (cytosol)
   Genes: WP_012385826.1 or WP_012385947.1

41. 4-amino-2-methyl-5-phosphomethylpyrimidine synthetase
   5-amino-1-(5-phospho-D-ribosyl)imidazole + H2O => 4-Amino-2-methyl-5-phosphomethylpyrimidine + 2 Formate + 4 H+  (cytosol)
   Genes: WP_012383080.1

42. Phosphomethylpyrimidine kinase, EC 2.7.4.7
   4-Amino-2-methyl-5-phosphomethylpyrimidine + ATP => 2-Methyl-4-amino-5-hydroxymethylpyrimidine diphosphate + ADP  (cytosol)
   Genes: WP_012383141.1 or WP_012386427.1

43. Thiamine-phosphate diphosphorylase, EC 2.5.1.3
   2-Methyl-4-amino-5-hydroxymethylpyrimidine diphosphate + 4-Methyl-5-(2-phosphoethyl)-thiazole + H+ => Diphosphate + Thiamin monophosphate  (cytosol)
   Genes: WP_012385139.1 or WP_012386427.1

44. Thiamine-phosphate kinase, EC 2.7.4.16
   ATP + Thiamin monophosphate => ADP + Thiamine diphosphate  (cytosol)
   Genes: WP_012383222.1

45. 4-amino-2-methyl-5-phosphomethylpyrimidine synthetase
   5-amino-1-(5-phospho-D-ribosyl)imidazole + H2O + NAD+ => 4-Amino-2-methyl-5-phosphomethylpyrimidine + 2 Formate + 3 H+ + NADH  (cytosol)
   Genes: WP_012383080.1

46. Aspartate 1-decarboxylase, EC 4.1.1.15
   L-Aspartate + H+ => Beta-Alanine + CO2  (cytosol)
   Genes: WP_012383524.1

47. Pantothenate synthase, EC 6.3.2.1
   Beta-Alanine + ATP + (R)-Pantoate => AMP + H+ + (R)-Pantothenate + Diphosphate  (cytosol)
   Genes: WP_012384318.1

48. Pantothenate kinase, EC 2.7.1.33
   ATP + (R)-Pantothenate => D-4'-Phosphopantothenate + ADP + H+  (cytosol)
   Genes: WP_081433709.1

49. Phosphopantothenate-cysteine ligase, EC 6.3.2.5
   D-4'-Phosphopantothenate + CTP + L-Cysteine => N-((R)-4-Phosphopantothenoyl)-L-cysteine + CMP + H+ + Diphosphate  (cytosol)
   Genes: WP_012385829.1

50. Phosphopantothenoylcysteine decarboxylase, EC 4.1.1.36
   N-((R)-4-Phosphopantothenoyl)-L-cysteine + H+ => CO2 + Pantetheine 4'-phosphate  (cytosol)
   Genes: WP_012385829.1

51. Pantetheine-phosphate adenylyltransferase, EC 2.7.7.3
   ATP + H+ + Pantetheine 4'-phosphate => Dephospho-CoA + Diphosphate  (cytosol)
   Genes: WP_012385310.1

52. Dephospho-CoA kinase, EC 2.7.1.24
   ATP + Dephospho-CoA => ADP + CoA + H+  (cytosol)
   Genes: WP_012386105.1

53. L-aspartate oxidase, EC 1.5.99
   L-Aspartate + Fumarate => H+ + Iminoaspartate + Succinate  (cytosol)
   Genes: WP_012386398.1

54. Quinolinate synthase, EC 2.5.1.72
   Dihydroxyacetone phosphate + Iminoaspartate => 2 H2O + Phosphate + Quinolinate  (cytosol)
   Genes: WP_012386399.1

55. Nicotinate-nucleotide diphosphorylase (carboxylating), EC 2.4.2.19
   2 H+ + 5-Phospho-alpha-D-ribose 1-diphosphate + Quinolinate => CO2 + Nicotinate D-ribonucleotide + Diphosphate  (cytosol)
   Genes: WP_012383291.1 or WP_012386397.1

56. L-aspartate oxidase, EC 1.4.3.16
   L-Aspartate + O2 => H+ + Hydrogen peroxide + Iminoaspartate  (cytosol)
   Genes: WP_012386398.1

57. Biotin synthase (ala-L producing)
   L-Cysteine + Dethiobiotin => L-Alanine + Biotin + 2 H+  (cytosol)
   Genes: WP_012383545.1

58. Biotin synthase, EC 2.8.1.6
   Dethiobiotin + 2 Sulfur <=> Biotin + Hydrogen sulfide  (cytosol)

59. Biotin synthase, EC 2.8.1.6
   S-Adenosyl-L-methionine + Dethiobiotin + Sulfur => Biotin + 5'-Deoxyadenosine + H+ + L-Methionine  (cytosol)
   Genes: WP_012383545.1

60. 3,4-Dihydroxy-2-butanone-4-phosphate synthase, EC 4.1.99.12
   D-Ribulose 5-phosphate => 3,4-dihydroxy-2-butanone 4-phosphate + Formate + H+  (cytosol)
   Genes: WP_012383947.1 or WP_012385565.1

61. Riboflavin synthase, EC 2.5.1.78
   4-(1-D-Ribitylamino)-5-aminouracil + 3,4-dihydroxy-2-butanone 4-phosphate => 6,7-Dimethyl-8-(1-D-ribityl)lumazine + 2 H2O + Phosphate  (cytosol)
   Genes: WP_012383220.1 or (WP_012383220.1 and WP_012384226.1)

62. Riboflavin synthase, EC 2.5.1.9
   2 6,7-Dimethyl-8-(1-D-ribityl)lumazine => 4-(1-D-Ribitylamino)-5-aminouracil + Riboflavin  (cytosol)
   Genes: WP_012383220.1 or (WP_012383220.1 and WP_012384226.1)

63. Riboflavin kinase, EC 2.7.1.26
   ATP + Riboflavin => ADP + FMN + H+  (cytosol)
   Genes: WP_012383941.1 or WP_012384324.1

64. FMN adenylyltransferase, EC 2.7.7.2
   ATP + FMN + H+ => FAD + Diphosphate  (cytosol)
   Genes: WP_012384324.1

65. FMN reductase, EC 1.5.1.42
   FMN + H+ + NADH => Reduced FMN + NAD+  (cytosol)
   Genes: WP_012384817.1

66. 1-Deoxy-D-xylulose kinase, EC 2.7.1
   ATP + 1-deoxy-D-xylulose => ADP + 1-deoxy-D-xylulose 5-phosphate + H+  (cytosol)
   Genes: WP_012382961.1

67. 1-deoxy-D-xylulose reductoisomerase, EC 1.1.1.267
   1-deoxy-D-xylulose 5-phosphate + H+ + NADPH => 2-C-methyl-D-erythritol 4-phosphate + NADP+  (cytosol)
   Genes: WP_012383309.1

68. 2-C-methyl-D-erythritol 4-phosphate cytidylyltransferase, EC 2.7.7.60
   2-C-methyl-D-erythritol 4-phosphate + CTP + H+ => 4-(cytidine 5'-diphospho)-2-C-methyl-D-erythritol + Diphosphate  (cytosol)

69. 4-(cytidine 5'-diphospho)-2-C-methyl-D-erythritol kinase, EC 2.7.1.148
   4-(cytidine 5'-diphospho)-2-C-methyl-D-erythritol + ATP => 2-phospho-4-(cytidine 5'-diphospho)-2-C-methyl-D-erythritol + ADP + H+  (cytosol)
   Genes: WP_012383865.1

70. 2-C-methyl-D-erythritol 2,4-cyclodiphosphate synthase, EC 4.6.1.12
   2-phospho-4-(cytidine 5'-diphospho)-2-C-methyl-D-erythritol => 2-C-methyl-D-erythritol 2,4-cyclodiphosphate + CMP  (cytosol)
   Genes: WP_012384506.1

71. 2C-methyl-D-erythritol 2,4 cyclodiphosphate dehydratase
   2-C-methyl-D-erythritol 2,4-cyclodiphosphate + NADH => 1-hydroxy-2-methyl-2-(E)-butenyl 4-diphosphate + H2O + NAD+  (cytosol)
   Genes: WP_012383082.1 or WP_012383445.1

72. 1-hydroxy-2-methyl-2-(E)-butenyl 4-diphosphate reductase (dmpp), EC 1.17.1.2
   H+ + 1-hydroxy-2-methyl-2-(E)-butenyl 4-diphosphate + NADH => Dimethylallyl diphosphate + H2O + NAD+  (cytosol)
   Genes: WP_012384885.1 or WP_012385855.1

73. Dimethylallyltranstransferase, EC 2.5.1.1
   Dimethylallyl diphosphate + Isopentenyl diphosphate => Geranyl diphosphate + Diphosphate  (cytosol)
   Genes: WP_012383434.1 or WP_012383862.1

74. Geranyltranstransferase, EC 2.5.1.10
   Geranyl diphosphate + Isopentenyl diphosphate => Farnesyl diphosphate + Diphosphate  (cytosol)
   Genes: WP_012383434.1 or WP_012383862.1 or WP_012386063.1

75. Octaprenyl pyrophosphate synthase, EC 2.5.1.90
   Farnesyl diphosphate + 5 Isopentenyl diphosphate => All-trans-Octaprenyl diphosphate + 5 Diphosphate  (cytosol)
   Genes: WP_012383862.1

76. 1,4-dihydroxy-2-naphthoate octaprenyltransferase
   1,4-Dihydroxy-2-naphthoate + All-trans-Octaprenyl diphosphate => 2-Demethylmenaquinone 8 + CO2 + H+ + Diphosphate  (cytosol)

77. S-adenosylmethione:2-demethylmenaquinone methyltransferase
   2-Demethylmenaquinone 8 + S-Adenosyl-L-methionine => S-Adenosyl-L-homocysteine + H+ + Menaquinone 8  (cytosol)
   Genes: WP_012385826.1

78. Hydroxybenzoate octaprenyltransferase, EC 2.5.1.39
   4-Hydroxybenzoate + All-trans-Octaprenyl diphosphate => 3-Octaprenyl-4-hydroxybenzoate + Diphosphate  (cytosol)
   Genes: WP_012385219.1

79. Octaprenyl-hydroxybenzoate decarboxylase, EC 4.1.1.98
   3-Octaprenyl-4-hydroxybenzoate + H+ => 2-Octaprenylphenol + CO2  (cytosol)

80. 2-Octaprenylphenol hydroxylase
   2-Octaprenylphenol + 0.5 O2 => 2-Octaprenyl-6-hydroxyphenol  (cytosol)
   Genes: WP_012385827.1

81. Undecaprenyl diphosphate synthase, EC 2.5.1, 2.5.1.31, 2.5.1.
   Farnesyl diphosphate + 8 Isopentenyl diphosphate => 8 Diphosphate + Undecaprenyl diphosphate  (cytosol)
   Genes: WP_012383311.1

82. 1-hydroxy-2-methyl-2-(E)-butenyl 4-diphosphate reductase (ipdp), EC 1.17.1.2
   H+ + 1-hydroxy-2-methyl-2-(E)-butenyl 4-diphosphate + NADH => H2O + Isopentenyl diphosphate + NAD+  (cytosol)
   Genes: WP_012384885.1 or WP_012385855.1

83. Thiazole phosphate synthesis
   ATP + L-Cysteine + 1-deoxy-D-xylulose 5-phosphate + L-Tyrosine => 4-Methyl-5-(2-phosphoethyl)-thiazole + L-Alanine + AMP + CO2 + H+ + H2O + Diphosphate + 4-Hydroxy-benzyl alcohol  (cytosol)
   Genes: WP_012385140.1 or WP_012385142.1

84. Thiazole phosphate synthesis
   ATP + Dehydroglycine + 1-deoxy-D-xylulose 5-phosphate + H+ + IscS with bound sulfur + NADPH => 4-Methyl-5-(2-phosphoethyl)-thiazole + AMP + CO2 + 2 H2O + IscS sulfur acceptor protein + NADP+ + Diphosphate  (cytosol)

85. ISC Cysteine desulfuration
   L-Cysteine + IscS sulfur acceptor protein => L-Alanine + IscS with bound sulfur  (cytosol)
   Genes: WP_012383114.1 or WP_012383414.1

86. ISC [2Fe-2S] regeneration
   [2Fe-1S] desulfurated iron-sulfur cluster + IscS with bound sulfur + IscU scaffold protein => 4 H+ + IscS sulfur acceptor protein + IscU with bound [2Fe-2S] cluster  (cytosol)
   Genes: (WP_012383114.1 and WP_012383495.1) or (WP_012383414.1 and WP_012383495.1)

87. ISC [2Fe-2S] Synthesis II
   FADH2 + 2 Fe2+ + 2 IscS with bound sulfur + IscU with bound [2Fe-2S] cluster => FAD + 6 H+ + 2 IscS sulfur acceptor protein + IscU with two bound [2Fe-2S] clusters  (cytosol)
   Genes: (WP_012383114.1 and WP_012383495.1) or (WP_012383414.1 and WP_012383495.1)

88. ISC [4Fe-4S] Reduction
   FADH2 + 2 H+ + IscU with two bound [2Fe-2S] clusters => FAD + IscU with bound [4Fe-4S] cluster  (cytosol)
   Genes: (WP_012383114.1 and WP_012383495.1) or (WP_012383414.1 and WP_012383495.1)

89. ISC [4Fe-4S] Transfer
   4 H+ + IscU with bound [4Fe-4S] cluster => [4Fe-4S] iron-sulfur cluster + IscU scaffold protein  (cytosol)
   Genes: (WP_012383114.1 and WP_012383495.1) or (WP_012383414.1 and WP_012383495.1)

90. Lipoate synthase
   [4Fe-4S] iron-sulfur cluster + 2 S-Adenosyl-L-methionine + H+ + NAD+ + Octanoate (protein bound) => [2Fe-2S] iron-sulfur cluster + 2 5'-Deoxyadenosine + 2 Fe2+ + Lipoate (protein bound) + 2 L-Methionine + NADH  (cytosol)
   Genes: WP_012384499.1

91. Biotin synthase
   [2Fe-2S] iron-sulfur cluster + S-Adenosyl-L-methionine + Dethiobiotin => [2Fe-1S] desulfurated iron-sulfur cluster + Biotin + 5'-Deoxyadenosine + H+ + L-Methionine  (cytosol)
   Genes: WP_012383545.1

92. SUF [2Fe-2S] regeneration
   [2Fe-1S] desulfurated iron-sulfur cluster + ATP + H2O + SufBCD scaffold complex + SufSE with bound sulfur => ADP + 5 H+ + Phosphate + SufBCD with bound [2Fe-2S] cluster + SufSE sulfur acceptor complex  (cytosol)
   Genes: WP_012383115.1 and WP_012383116.1 and WP_012383117.1 and WP_012384231.1 and WP_012384629.1

93. SUF [2Fe-2S] Synthesis II
   ATP + FADH2 + 2 Fe2+ + H2O + SufBCD with bound [2Fe-2S] cluster + 2 SufSE with bound sulfur => ADP + FAD + 7 H+ + Phosphate + SufBCD with two bound [2Fe-2S] clusters + 2 SufSE sulfur acceptor complex  (cytosol)

94. SUF [4Fe-4S] Reduction
   FADH2 + 2 H+ + SufBCD with two bound [2Fe-2S] clusters => FAD + SufBCD with bound [4Fe-4S] cluster  (cytosol)
   Genes: WP_012383115.1 and WP_012383116.1 and WP_012383117.1

95. SUF [4Fe-4S] Transfer
   4 H+ + SufBCD with bound [4Fe-4S] cluster => [4Fe-4S] iron-sulfur cluster + SufBCD scaffold complex  (cytosol)
   Genes: WP_012383115.1 and WP_012383116.1 and WP_012383117.1 and WP_012385635.1

96. SUF Cysteine desulfuration
   L-Cysteine + SufSE sulfur acceptor complex => L-Alanine + SufSE with bound sulfur  (cytosol)
   Genes: WP_012384231.1 and WP_012384629.1

97. SUF [2Fe-2S] Transfer
   4 H+ + SufBCD with bound [2Fe-2S] cluster => [2Fe-2S] iron-sulfur cluster + SufBCD scaffold complex  (cytosol)
   Genes: WP_012383115.1 and WP_012383116.1 and WP_012383117.1 and WP_012385635.1

98. ISC [2Fe-2S] Transfer
   4 H+ + IscU with bound [2Fe-2S] cluster => [2Fe-2S] iron-sulfur cluster + IscU scaffold protein  (cytosol)
   Genes: (WP_012383114.1 and WP_012383495.1) or (WP_012383414.1 and WP_012383495.1)

99. Erythrose 4-phosphate dehydrogenase, EC 1.2.1.72
   D-Erythrose 4-phosphate + H2O + NAD+ <=> 4-Phospho-D-erythronate + 2 H+ + NADH  (cytosol)
   Genes: WP_012386373.1

100. Erythronate 4-phosphate (4per) dehydrogenase, EC 1.1.1.290
   4-Phospho-D-erythronate + NAD+ <=> H+ + NADH + 2-Oxo-3-hydroxy-4-phosphobutanoate  (cytosol)

101. FAD reductase, EC 1.5.1.45
   FAD + H+ + NADH => FADH2 + NAD+  (cytosol)
   Genes: WP_012384692.1

102. GDP diphosphokinase, EC 2.7.6.5
   ATP + GDP => AMP + H+ + Guanosine 3',5'-bis(diphosphate)  (cytosol)
   Genes: WP_012385407.1

103. Guanosine-3',5'-bis(diphosphate) 3'-diphosphatase, EC 3.1.7.2
   H2O + Guanosine 3',5'-bis(diphosphate) => GDP + Diphosphate  (cytosol)
   Genes: WP_012385407.1 or WP_041777993.1

104. Glutathione hydralase (periplasmic), EC 3.4.19, 3.4.19.13
   Reduced glutathione + H2O => Cys-Gly + L-Glutamate  (periplasm)
   Genes: WP_041778226.1

105. GTP cyclohydrolase I, EC 3.5.4.16
   GTP + H2O => 2-Amino-4-hydroxy-6-(erythro-1,2,3-trihydroxypropyl)dihydropteridine triphosphate + Formate + H+  (cytosol)
   Genes: WP_012384457.1 or WP_012384565.1

106. Dihydroneopterin triphosphate pyrophosphatase, EC 3.6.1.67
   2-Amino-4-hydroxy-6-(erythro-1,2,3-trihydroxypropyl)dihydropteridine triphosphate + H2O => Dihydroneopterin monophosphate + H+ + Diphosphate  (cytosol)
   Genes: WP_012385849.1 or WP_012386396.1 or WP_012386558.1

107. Dihydroneopterin monophosphate dephosphorylase, EC 3.6.1.-
   Dihydroneopterin monophosphate + H2O => Dihydroneopterin + Phosphate  (cytosol)
   Genes: WP_012385849.1 or WP_012386396.1

108. GTP cyclohydrolase II (25drapp), EC 3.5.4.25
   GTP + 3 H2O => 2,5-Diamino-6-(ribosylamino)-4-(3H)-pyrimidinone 5'-phosphate + Formate + 2 H+ + Diphosphate  (cytosol)
   Genes: WP_012383947.1

109. Diaminohydroxyphosphoribosylaminopryrimidine deaminase (25drapp), EC 3.5.4.26
   2,5-Diamino-6-(ribosylamino)-4-(3H)-pyrimidinone 5'-phosphate + H+ + H2O => 5-Amino-6-(5'-phosphoribosylamino)uracil + Ammonium  (cytosol)
   Genes: WP_012384225.1

110. 5-amino-6-(5-phosphoribosylamino)uracil reductase, EC 1.1.1.193
   5-Amino-6-(5'-phosphoribosylamino)uracil + H+ + NADPH => 5-Amino-6-(5'-phosphoribitylamino)uracil + NADP+  (cytosol)
   Genes: WP_012384225.1

111. Pyrimidine phosphatase, EC 3.1.3.-
   5-Amino-6-(5'-phosphoribitylamino)uracil + H2O => 4-(1-D-Ribitylamino)-5-aminouracil + Phosphate  (cytosol)

112. GTP diphosphokinase, EC 2.7.6.5
   ATP + GTP => AMP + Guanosine 3'-diphosphate 5'-triphosphate + H+  (cytosol)
   Genes: WP_012385407.1

113. Guanosine 3'-diphosphate 5'-triphosphate 3'-diphosphatase, EC 3.1.7.2
   Guanosine 3'-diphosphate 5'-triphosphate + H2O => GTP + Diphosphate  (cytosol)
   Genes: WP_012385407.1 or WP_041777993.1

114. Hydroxymethylpyrimidine kinase (ATP), EC 2.7.1.49
   4-Amino-5-hydroxymethyl-2-methylpyrimidine + ATP => 4-Amino-2-methyl-5-phosphomethylpyrimidine + ADP + H+  (cytosol)
   Genes: WP_012383141.1 or WP_012386427.1

115. Isochorismate synthase, EC 5.4.4.2
   Chorismate <=> Isochorismate  (cytosol)

116. Isochorismatase, EC 3.3.2.1
   H2O + Isochorismate => 2,3-Dihydro-2,3-dihydroxybenzoate + Pyruvate  (cytosol)
   Genes: WP_012385869.1

117. 2,3-dihydro-2,3-dihydroxybenzoate dehydrogenase, EC 1.3.1.28
   2,3-Dihydro-2,3-dihydroxybenzoate + NAD+ <=> 2,3-Dihydroxybenzoate + H+ + NADH  (cytosol)
   Genes: WP_012383591.1 or WP_012384125.1 or WP_012385737.1

118. 2,3-dihydroxybenzoate adenylate synthase, EC 2.7.7.58
   2,3-Dihydroxybenzoate + ATP + H+ => (2,3-Dihydroxybenzoyl)adenylate + Diphosphate  (cytosol)

119. Enterochelin synthase
   3 (2,3-Dihydroxybenzoyl)adenylate + 3 L-seryl-AMP => 6 AMP + Enterochelin + 9 H+  (cytosol)

120. Enterochelin synthase
   3 (2,3-Dihydroxybenzoyl)adenylate + 3 L-seryl-AMP => 6 AMP + Enterochelin + 6 H+  (cytosol)

121. Lipoyl(octanoyl) transferase
   H+ + Octanoyl-ACP (n-C8:0ACP) => Acyl carrier protein + Octanoate (protein bound)  (cytosol)
   Genes: WP_012384609.1

122. 3-methyl-2-oxobutanoate hydroxymethyltransferase, EC 2.1.2.11
   3-Methyl-2-oxobutanoate + H2O + 5,10-Methylenetetrahydrofolate => 2-Dehydropantoate + 5,6,7,8-Tetrahydrofolate  (cytosol)
   Genes: WP_012386204.1

123. 2-dehydropantoate 2-reductase, EC 1.1.1.169
   2-Dehydropantoate + H+ + NADPH => NADP+ + (R)-Pantoate  (cytosol)
   Genes: WP_012385380.1

124. NAD diphosphatase, EC 3.6.1.9
   H2O + NAD+ => AMP + 2 H+ + NMN  (cytosol)
   Genes: WP_012383271.1 or WP_012383713.1

125. Nicotinamide-nucleotide adenylyltransferase, EC 2.7.7.18
   ATP + H+ + NMN => NAD+ + Diphosphate  (cytosol)
   Genes: WP_012383423.1

126. NAD kinase, EC 2.7.1.23
   ATP + NAD+ => ADP + H+ + NADP+  (cytosol)
   Genes: WP_012383870.1

127. NAD nucleosidase, EC 3.5.1.-
   H2O + NAD+ => ADPribose + H+ + Nicotinamide  (cytosol)

128. Nicotinamidase, EC 3.5.1.19
   H2O + Nicotinamide => Nicotinate + Ammonium  (cytosol)
   Genes: WP_012384582.1 or WP_012385155.1 or WP_012385869.1 or WP_012385900.1

129. Nicotinic acid mononucleotide pyrophosphorylase, EC 6.3.4.21
   ATP + H2O + Nicotinate + 5-Phospho-alpha-D-ribose 1-diphosphate => ADP + Nicotinate D-ribonucleotide + Phosphate + Diphosphate  (cytosol)

130. NAD synthase (nh3), EC 6.3.1.5
   ATP + Deamino-NAD+ + Ammonium => AMP + H+ + NAD+ + Diphosphate  (cytosol)
   Genes: WP_012383760.1

131. Nmn hydrolysis, EC 3.1.3.5
   H2O + NMN => Phosphate + N Ribosylnicotinamide C11H15N2O5  (extracellular space)
   Genes: WP_012385153.1

132. Ribosylnicotinamide kinase, EC 2.7.1.22
   ATP + N Ribosylnicotinamide C11H15N2O5 => ADP + H+ + NMN  (cytosol)
   Genes: WP_012384846.1

133. (L-seryl)adenylate synthase
   ATP + H+ + L-Serine <=> Diphosphate + L-seryl-AMP  (cytosol)
   Genes: WP_012384101.1

134. O-succinylbenzoate-CoA synthase, EC 4.2.1.113
   2-Succinyl-6-hydroxy-2,4-cyclohexadiene-1-carboxylate => H2O + O-Succinylbenzoate  (cytosol)

135. O-succinylbenzoate-CoA ligase, EC 6.2.1.26
   ATP + CoA + O-Succinylbenzoate => AMP + Diphosphate + O-Succinylbenzoyl-CoA  (cytosol)
   Genes: WP_081433764.1

136. 1,4-dihydroxy-2-napthoyl-CoA synthase
   H+ + O-Succinylbenzoyl-CoA => 1,4-dihydroxy-2-napthoyl-CoA + H2O  (cytosol)

137. 1,4-dihydroxy-2-napthoyl-CoA thioesterase
   1,4-dihydroxy-2-napthoyl-CoA + H2O => CoA + 1,4-Dihydroxy-2-naphthoate + H+  (cytosol)
   Genes: WP_012383289.1

138. Tyrosine lyase, EC 4.1.99.19
   S-Adenosyl-L-methionine + NADPH + L-Tyrosine => P-Cresol + 5'-Deoxyadenosine + Dehydroglycine + H+ + L-Methionine + NADP+  (cytosol)
   Genes: WP_012385140.1